One subsystem of ecModel_batch_curated (Yeast-Species-GEMs, ec_Tetrapisispora_phaffii_GEM), a genome-scale metabolic model of Tetrapisispora phaffii: 43 reactions and 18 genes.

reaction | equation | compartment | EC | gene rule | PMID
L-lactaldehyde:NADP+ 1-oxidoreductase | H+ + methylglyoxal + NADPH -> (S)-lactaldehyde + NADP(+) | cytoplasm | 1.1.1.-, 1.1.1.21, 1.1.1.265, 1.1.1.283 | G8C1E7_TETPH or G8BTQ1_TETPH or G8BYE3_TETPH or G8BUR3_TETPH or G8C1R3_TETPH or G8C1R3_TETPH or Tetrapisispora_phaffii@Seq_3684 or G8C1R3_TETPH | -
phosphatidylinositol 4-kinase (1-16:0, 2-16:1), cell envelope | ATP + 1-phosphatidyl-1D-myo-inositol (1-16:0, 2-16:1) -> H+ + ADP + 1-phosphatidyl-1D-myo-inositol 4-phosphate (1-16:0, 2-16:1) | cell envelope | 2.7.1.67 | G8BUU5_TETPH | -
PI 4-P 5-kinase (1-16:0, 2-16:1), cell envelope | ATP + 1-phosphatidyl-1D-myo-inositol 4-phosphate (1-16:0, 2-16:1) -> H+ + ADP + 1-phosphatidyl-1D-myo-inositol 4,5-bisphosphate (1-16:0, 2-16:1) | cell envelope | 2.7.1.68 | G8BZY3_TETPH | -
phosphatidylinositol 4-kinase (1-16:1, 2-16:1), cell envelope | ATP + 1-phosphatidyl-1D-myo-inositol (1-16:1, 2-16:1) -> H+ + ADP + 1-phosphatidyl-1D-myo-inositol 4-phosphate (1-16:1, 2-16:1) | cell envelope | 2.7.1.67 | G8BUU5_TETPH | -
PI 4-P 5-kinase (1-16:1, 2-16:1), cell envelope | ATP + 1-phosphatidyl-1D-myo-inositol 4-phosphate (1-16:1, 2-16:1) -> H+ + ADP + 1-phosphatidyl-1D-myo-inositol 4,5-bisphosphate (1-16:1, 2-16:1) | cell envelope | 2.7.1.68 | G8BZY3_TETPH | -
phosphatidylinositol 4-kinase (1-18:0, 2-16:1), cell envelope | ATP + 1-phosphatidyl-1D-myo-inositol (1-18:0, 2-16:1) -> H+ + ADP + 1-phosphatidyl-1D-myo-inositol 4-phosphate (1-18:0, 2-16:1) | cell envelope | 2.7.1.67 | G8BUU5_TETPH | -
PI 4-P 5-kinase (1-18:0, 2-16:1), cell envelope | ATP + 1-phosphatidyl-1D-myo-inositol 4-phosphate (1-18:0, 2-16:1) -> H+ + ADP + 1-phosphatidyl-1D-myo-inositol 4,5-bisphosphate (1-18:0, 2-16:1) | cell envelope | 2.7.1.68 | G8BZY3_TETPH | -
phosphatidylinositol 4-kinase (1-18:1, 2-16:1), cell envelope | ATP + 1-phosphatidyl-1D-myo-inositol (1-18:1, 2-16:1) -> H+ + ADP + 1-phosphatidyl-1D-myo-inositol 4-phosphate (1-18:1, 2-16:1) | cell envelope | 2.7.1.67 | G8BUU5_TETPH | -
PI 4-P 5-kinase (1-18:1, 2-16:1), cell envelope | ATP + 1-phosphatidyl-1D-myo-inositol 4-phosphate (1-18:1, 2-16:1) -> H+ + ADP + 1-phosphatidyl-1D-myo-inositol 4,5-bisphosphate (1-18:1, 2-16:1) | cell envelope | 2.7.1.68 | G8BZY3_TETPH | -
phosphatidylinositol 4-kinase (1-16:0, 2-18:1), cell envelope | ATP + 1-phosphatidyl-1D-myo-inositol (1-16:0, 2-18:1) -> H+ + ADP + 1-phosphatidyl-1D-myo-inositol 4-phosphate (1-16:0, 2-18:1) | cell envelope | 2.7.1.67 | G8BUU5_TETPH | -
PI 4-P 5-kinase (1-16:0, 2-18:1), cell envelope | ATP + 1-phosphatidyl-1D-myo-inositol 4-phosphate (1-16:0, 2-18:1) -> H+ + ADP + 1-phosphatidyl-1D-myo-inositol 4,5-bisphosphate (1-16:0, 2-18:1) | cell envelope | 2.7.1.68 | G8BZY3_TETPH | -
phosphatidylinositol 4-kinase (1-16:1, 2-18:1), cell envelope | ATP + 1-phosphatidyl-1D-myo-inositol (1-16:1, 2-18:1) -> H+ + ADP + 1-phosphatidyl-1D-myo-inositol 4-phosphate (1-16:1, 2-18:1) | cell envelope | 2.7.1.67 | G8BUU5_TETPH | -
PI 4-P 5-kinase (1-16:1, 2-18:1), cell envelope | ATP + 1-phosphatidyl-1D-myo-inositol 4-phosphate (1-16:1, 2-18:1) -> H+ + ADP + 1-phosphatidyl-1D-myo-inositol 4,5-bisphosphate (1-16:1, 2-18:1) | cell envelope | 2.7.1.68 | G8BZY3_TETPH | -
phosphatidylinositol 4-kinase (1-18:0, 2-18:1), cell envelope | ATP + 1-phosphatidyl-1D-myo-inositol (1-18:0, 2-18:1) -> H+ + ADP + 1-phosphatidyl-1D-myo-inositol 4-phosphate (1-18:0, 2-18:1) | cell envelope | 2.7.1.67 | G8BUU5_TETPH | -
PI 4-P 5-kinase (1-18:0, 2-18:1), cell envelope | ATP + 1-phosphatidyl-1D-myo-inositol 4-phosphate (1-18:0, 2-18:1) -> H+ + ADP + 1-phosphatidyl-1D-myo-inositol 4,5-bisphosphate (1-18:0, 2-18:1) | cell envelope | 2.7.1.68 | G8BZY3_TETPH | -
phosphatidylinositol 4-kinase (1-18:1, 2-18:1), cell envelope | ATP + 1-phosphatidyl-1D-myo-inositol (1-18:1, 2-18:1) -> H+ + ADP + 1-phosphatidyl-1D-myo-inositol 4-phosphate (1-18:1, 2-18:1) | cell envelope | 2.7.1.67 | G8BUU5_TETPH | -
PI 4-P 5-kinase (1-18:1, 2-18:1), cell envelope | ATP + 1-phosphatidyl-1D-myo-inositol 4-phosphate (1-18:1, 2-18:1) -> H+ + ADP + 1-phosphatidyl-1D-myo-inositol 4,5-bisphosphate (1-18:1, 2-18:1) | cell envelope | 2.7.1.68 | G8BZY3_TETPH | -
PI 4-P 5-kinase (1-16:0, 2-16:1), nucleus | ATP + 1-phosphatidyl-1D-myo-inositol 4-phosphate (1-16:0, 2-16:1) -> ADP + H+ + 1-phosphatidyl-1D-myo-inositol 4,5-bisphosphate (1-16:0, 2-16:1) | nucleus | 2.7.1.68 | G8BZY3_TETPH | -
PI 4-P 5-kinase (1-16:1, 2-16:1), nucleus | ATP + 1-phosphatidyl-1D-myo-inositol 4-phosphate (1-16:1, 2-16:1) -> ADP + H+ + 1-phosphatidyl-1D-myo-inositol 4,5-bisphosphate (1-16:1, 2-16:1) | nucleus | 2.7.1.68 | G8BZY3_TETPH | -
PI 4-P 5-kinase (1-18:0, 2-16:1), nucleus | ATP + 1-phosphatidyl-1D-myo-inositol 4-phosphate (1-18:0, 2-16:1) -> ADP + H+ + 1-phosphatidyl-1D-myo-inositol 4,5-bisphosphate (1-18:0, 2-16:1) | nucleus | 2.7.1.68 | G8BZY3_TETPH | -
PI 4-P 5-kinase (1-18:1, 2-16:1), nucleus | ATP + 1-phosphatidyl-1D-myo-inositol 4-phosphate (1-18:1, 2-16:1) -> ADP + H+ + 1-phosphatidyl-1D-myo-inositol 4,5-bisphosphate (1-18:1, 2-16:1) | nucleus | 2.7.1.68 | G8BZY3_TETPH | -
PI 4-P 5-kinase (1-16:0, 2-18:1), nucleus | ATP + 1-phosphatidyl-1D-myo-inositol 4-phosphate (1-16:0, 2-18:1) -> ADP + H+ + 1-phosphatidyl-1D-myo-inositol 4,5-bisphosphate (1-16:0, 2-18:1) | nucleus | 2.7.1.68 | G8BZY3_TETPH | -
PI 4-P 5-kinase (1-16:1, 2-18:1), nucleus | ATP + 1-phosphatidyl-1D-myo-inositol 4-phosphate (1-16:1, 2-18:1) -> ADP + H+ + 1-phosphatidyl-1D-myo-inositol 4,5-bisphosphate (1-16:1, 2-18:1) | nucleus | 2.7.1.68 | G8BZY3_TETPH | -
PI 4-P 5-kinase (1-18:0, 2-18:1), nucleus | ATP + 1-phosphatidyl-1D-myo-inositol 4-phosphate (1-18:0, 2-18:1) -> ADP + H+ + 1-phosphatidyl-1D-myo-inositol 4,5-bisphosphate (1-18:0, 2-18:1) | nucleus | 2.7.1.68 | G8BZY3_TETPH | -
PI 4-P 5-kinase (1-18:1, 2-18:1), nucleus | ATP + 1-phosphatidyl-1D-myo-inositol 4-phosphate (1-18:1, 2-18:1) -> ADP + H+ + 1-phosphatidyl-1D-myo-inositol 4,5-bisphosphate (1-18:1, 2-18:1) | nucleus | 2.7.1.68 | G8BZY3_TETPH | -
1,3-beta-glucan synthase (arm) | UDP-D-glucose -> pmet_r_0005 | cytoplasm | - | (G8BZD3_TETPH and G8BN62_TETPH) or (G8BP05_TETPH and G8BN62_TETPH) or (G8BV07_TETPH and G8BN62_TETPH) or G8BZD3_TETPH or G8BP05_TETPH or G8BV07_TETPH | -
1,3-beta-glucan synthase (No1) | pmet_r_0005 [cytoplasm] + 2.0129e-05 prot_G8BN62 [cytoplasm] + 2.0129e-05 prot_G8BZD3 [cytoplasm] -> (1->3)-beta-D-glucan [cell envelope] + H+ [cytoplasm] + UDP [cytoplasm] | several | - | G8BZD3_TETPH and G8BN62_TETPH | -
1,3-beta-glucan synthase (No2) | pmet_r_0005 [cytoplasm] + 2.0129e-05 prot_G8BN62 [cytoplasm] + 2.0129e-05 prot_G8BP05 [cytoplasm] -> (1->3)-beta-D-glucan [cell envelope] + H+ [cytoplasm] + UDP [cytoplasm] | several | - | G8BP05_TETPH and G8BN62_TETPH | -
1,3-beta-glucan synthase (No3) | pmet_r_0005 [cytoplasm] + 2.0129e-05 prot_G8BN62 [cytoplasm] + 2.0129e-05 prot_G8BV07 [cytoplasm] -> (1->3)-beta-D-glucan [cell envelope] + H+ [cytoplasm] + UDP [cytoplasm] | several | - | G8BV07_TETPH and G8BN62_TETPH | -
1,3-beta-glucan synthase (No4) | pmet_r_0005 [cytoplasm] + 2.0129e-05 prot_G8BZD3 [cytoplasm] -> (1->3)-beta-D-glucan [cell envelope] + H+ [cytoplasm] + UDP [cytoplasm] | several | - | G8BZD3_TETPH | -
1,3-beta-glucan synthase (No5) | pmet_r_0005 [cytoplasm] + 2.0129e-05 prot_G8BP05 [cytoplasm] -> (1->3)-beta-D-glucan [cell envelope] + H+ [cytoplasm] + UDP [cytoplasm] | several | - | G8BP05_TETPH | -
1,3-beta-glucan synthase (No6) | pmet_r_0005 [cytoplasm] + 2.0129e-05 prot_G8BV07 [cytoplasm] -> (1->3)-beta-D-glucan [cell envelope] + H+ [cytoplasm] + UDP [cytoplasm] | several | - | G8BV07_TETPH | -
catalase (arm) | 2 hydrogen peroxide -> pmet_r_0255 | cytoplasm | - | G8C2G3_TETPH or G8C0A9_TETPH or G8BYJ8_TETPH | -
catalase (No1) | pmet_r_0255 + 2.2222e-09 prot_G8C2G3 -> 2 H2O + oxygen | cytoplasm | - | G8C2G3_TETPH | -
catalase (No2) | pmet_r_0255 + 2.2222e-09 prot_G8C0A9 -> 2 H2O + oxygen | cytoplasm | - | G8C0A9_TETPH | -
catalase (No3) | pmet_r_0255 + 2.2222e-09 prot_G8BYJ8 -> 2 H2O + oxygen | cytoplasm | - | G8BYJ8_TETPH | -
catalase (No1) | 2 hydrogen peroxide [peroxisome] + 2.2222e-09 prot_G8BRE9 [cytoplasm] -> 2 H2O [peroxisome] + oxygen [peroxisome] | several | - | G8BRE9_TETPH | -
glycerol-3-phosphate dehydrogenase (NAD) (arm) | dihydroxyacetone phosphate + H+ + NADH -> pmet_r_0491 | cytoplasm | - | G8BWY6_TETPH or G8C242_TETPH | -
glycerol-3-phosphate dehydrogenase (NAD) (No1) | pmet_r_0491 + 7.1225e-07 prot_G8BWY6 -> glycerol 3-phosphate + NAD | cytoplasm | - | G8BWY6_TETPH | -
glycerol-3-phosphate dehydrogenase (NAD) (No2) | pmet_r_0491 + 7.1225e-07 prot_G8C242 -> glycerol 3-phosphate + NAD | cytoplasm | - | G8C242_TETPH | -
glycerol-3-phosphate dehydrogenase (NAD) (arm) | dihydroxyacetone phosphate + H+ + NADH -> pmet_r_0492 | mitochondrion | - | G8BWY6_TETPH or G8C242_TETPH | -
glycerol-3-phosphate dehydrogenase (NAD) (No1) | 7.1225e-07 prot_G8BWY6 [cytoplasm] + pmet_r_0492 [mitochondrion] -> glycerol 3-phosphate [mitochondrion] + NAD [mitochondrion] | several | - | G8BWY6_TETPH | -
glycerol-3-phosphate dehydrogenase (NAD) (No2) | 7.1225e-07 prot_G8C242 [cytoplasm] + pmet_r_0492 [mitochondrion] -> glycerol 3-phosphate [mitochondrion] + NAD [mitochondrion] | several | - | G8C242_TETPH | -

Genes: G8C1E7_TETPH, G8BTQ1_TETPH, G8BYE3_TETPH, G8BUR3_TETPH, G8C1R3_TETPH, Tetrapisispora_phaffii@Seq_3684, G8BUU5_TETPH, G8BZY3_TETPH, G8BZD3_TETPH, G8BN62_TETPH, G8BP05_TETPH, G8BV07_TETPH, G8C2G3_TETPH, G8C0A9_TETPH, G8BYJ8_TETPH, G8BRE9_TETPH, G8BWY6_TETPH, G8C242_TETPH

Subsystem: MAPK signaling pathway - yeast